106648.100 (emmamglass/ProbioticsAndWomensHealth): Lysine degradation
Organism: Acinetobacter bereziniae
4 reactions and 7 genes.
The model file names no subsystems; reactions are grouped by the subsystem or pathway that their identifiers have in BiGG, VMH, KEGG or MetaCyc, so a group may be only a fragment of its pathway.
Identifiers like aber:BSR55_00475 are KEGG genes, often of other species, which seem to stand in for this genome's matching genes.

1. glutarate-semialdehyde:NAD+ oxidoreductase (rxn01729_c), EC 1.2.1.20
   5-Oxopentanoate + H2O + NAD <-> Glutarate + NADH + 2 H+  (cytosol)
   Genes: aber:BSR55_00475 or aber:BSR55_14430 or aber:BSR55_16265 or aber:BSR55_16565

2. L-Lysine 2,3-aminomutase (rxn00321_c), EC 5.4.3.2
   L-Lysine <-> L-beta-Lysine  (cytosol)
   Genes: pbs:Plabr_0677

3. L-lysine 6-monooxygenase (NADPH) (rxn17089_c), EC 1.14.13.59
   NADPH + O2 + L-Lysine -> H2O + NADP + N6-Hydroxy-L-lysine  (cytosol)
   Genes: aber:BSR55_11265

4. Acetyl-CoA:N6-hydroxy-L-lysine 6-acetyltransferase (rxn02266_c), EC 2.3.1.102
   N6-Hydroxy-L-lysine + Acetyl-CoA -> N6-Acetyl-N6-hydroxylysine + CoA  (cytosol)
   Genes: aber:BSR55_11255

Genes: aber:BSR55_00475, aber:BSR55_14430, aber:BSR55_16265, aber:BSR55_16565, aber:BSR55_11255, pbs:Plabr_0677, aber:BSR55_11265